Organism: Arabidopsis thaliana
Source: MapMan bin assignment (Mercator4 X4, Ensembl Plants 39)

Genes assigned to this bin (1):
- ABA1 (zeaxanthin epoxidase (ZEP) (ABA1))

MapMan bin: Photosynthesis > photophosphorylation > photosystem II > photoprotection > non-photochemical quenching (NPQ) > xanthophyll cycle > zeaxanthin epoxidase
Identifier: 1.1.1.5.1.3.2
Parent bin: Photosynthesis > photophosphorylation > photosystem II > photoprotection > non-photochemical quenching (NPQ) > xanthophyll cycle
